One subsystem of EMBL GEMs Leisingera methylohalidivorans DSM 14336 DSM 14336 MB2, a genome-scale metabolic model of Leisingera methylohalidivorans DSM 14336 DSM 14336 MB2: 40 reactions and 45 genes.
The model file names no subsystems; reactions are grouped by the subsystem or pathway that their identifiers have in BiGG, VMH, KEGG or MetaCyc, so a group may be only a fragment of its pathway.

- N2-Acetyl-L-ornithine + H2O -> Acetate + Ornithine in the cytosol. Acetylornithine deacetylase (EC 3.5.1.16), encoded by WP_084013873.1.
- Carbamoyl phosphate + Ornithine <-> L-Citrulline + H+ + Phosphate in the cytosol. Ornithine carbamoyltransferase (EC 2.1.3.3), encoded by WP_024089343.1.
- L-Aspartate + ATP + L-Citrulline -> AMP + N(omega)-(L-Arginino)succinate + H+ + Diphosphate in the cytosol. Argininosuccinate synthase (EC 6.3.4.5), encoded by WP_024092126.1.
- N(omega)-(L-Arginino)succinate <-> L-Arginine + Fumarate in the cytosol. Argininosuccinate lyase (EC 4.3.2.1), encoded by WP_024088953.1.
- L-Arginine + H+ -> Agmatine + CO2 in the cytosol. Arginine decarboxylase (EC 4.1.1.19), encoded by WP_024092062.1.
- Agmatine + H2O -> Putrescine + Urea in the cytosol. Agmatinase (EC 3.5.3.11), encoded by WP_024091638.1 or WP_024092800.1.
- 2-Oxoglutarate + Putrescine -> 4-Aminobutanal + L-Glutamate in the cytosol. Putrescine Transaminase (EC 2.6.1.82), no gene assigned.
- 4-Aminobutanal + H2O + NAD+ -> 4-Aminobutanoate + 2 H+ + NADH in the cytosol. Aminobutyraldehyde dehydrogenase (EC 1.2.1.3), encoded by WP_024088375.1.
- 4-Aminobutanoate + 2-Oxoglutarate -> L-Glutamate + Succinic semialdehyde in the cytosol. 4-aminobutyrate transaminase (EC 2.6.1.19), encoded by WP_024089053.1 or WP_024089342.1.
- Acetyl-CoA + L-Glutamate -> N-Acetyl-L-glutamate + CoA + H+ in the cytosol. N-acetylglutamate synthase (EC 2.3.1.1), encoded by WP_024092092.1.
- N-Acetyl-L-glutamate + ATP -> N-Acetyl-L-glutamyl 5-phosphate + ADP in the cytosol. Acetylglutamate kinase (EC 2.7.2.8), encoded by WP_024088592.1.
- N-Acetyl-L-glutamate 5-semialdehyde + NADP+ + Phosphate <-> N-Acetyl-L-glutamyl 5-phosphate + H+ + NADPH in the cytosol. N-acetyl-g-glutamyl-phosphate reductase (EC 1.2.1.38), no gene assigned.
- N2-Acetyl-L-ornithine + 2-Oxoglutarate <-> N-Acetyl-L-glutamate 5-semialdehyde + L-Glutamate in the cytosol. Acetylornithine transaminase (EC 2.6.1.11), encoded by WP_024089342.1.
- N-Acetyl-L-glutamate 5-semialdehyde + H2O -> Acetate + L-Glutamate 5-semialdehyde in the cytosol. N-acetylornithine deacetylase, encoded by WP_084013873.1.
- L-Glutamate 5-semialdehyde -> 1-Pyrroline-5-carboxylate + H+ + H2O in the cytosol. L-glutamate 5-semialdehyde dehydratase (spontaneous), spontaneous (no gene).
- 1-Pyrroline-5-carboxylate + 2 H2O + NAD+ -> L-Glutamate + H+ + NADH in the cytosol. 1-pyrroline-5-carboxylate dehydrogenase (EC 1.5.1.12), encoded by WP_024089608.1.
- ATP + L-Glutamate -> ADP + L-Glutamate 5-phosphate in the cytosol. Glutamate 5-kinase (EC 2.7.2.11), encoded by WP_024090016.1.
- L-Glutamate 5-phosphate + H+ + NADPH -> L-Glutamate 5-semialdehyde + NADP+ + Phosphate in the cytosol. Glutamate-5-semialdehyde dehydrogenase (EC 1.2.1.41), encoded by WP_024090017.1.
- L-Glutamate + 2-keto-4-methylthiobutyrate -> 2-Oxoglutarate + L-Methionine in the cytosol. 2-keto-4-methylthiobutyrate transamination (EC 2.6.1.5, 2.6.1.57), encoded by WP_024090693.1 or WP_024091230.1.
- 2-Oxoglutarate + Ornithine -> L-Glutamate + L-Glutamate 5-semialdehyde in the cytosol. Ornithine transaminase (EC 2.6.1.13), encoded by WP_024089342.1.
- 1-Pyrroline-5-carboxylate + 2 H+ + NADPH -> NADP+ + L-Proline in the cytosol. Pyrroline-5-carboxylate reductase (EC 1.5.1.2), encoded by WP_024089299.1 or WP_024091755.1.
- FAD + L-Proline -> 1-Pyrroline-5-carboxylate + FADH2 + H+ in the cytosol. Proline dehydrogenase (EC 1.5.99.8), encoded by WP_024089608.1.
- 1-Pyrroline-5-carboxylate + 2 H+ + NADH -> NAD+ + L-Proline in the cytosol. Pyrroline-5-carboxylate reductase(nadh) (EC 1.5.99.8), encoded by WP_024091755.1.
- H+ + NADH + Succinic semialdehyde <-> Gamma-hydroxybutyrate + NAD+ in the cytosol. Gamma-hydroxybutyrate dehydrogenase (NADH) (EC 1.1.1.61), encoded by WP_052348726.1.
- H2O + NAD+ + Succinic semialdehyde -> 2 H+ + NADH + Succinate in the cytosol. Succinate-semialdehyde dehydrogenase (NAD) (EC 1.2.1.24), encoded by WP_024089044.1 or WP_024091261.1 or WP_024091502.1.
- H2O + NADP+ + Succinic semialdehyde -> 2 H+ + NADPH + Succinate in the cytosol. Succinate-semialdehyde dehydrogenase (NADP) (EC 1.2.1.79), encoded by WP_024088366.1 or WP_024089044.1 or WP_024089073.1 or WP_024091261.1 or WP_024091502.1 or WP_044008872.1.
- S-Adenosylmethioninamine + Putrescine -> 5-Methylthioadenosine + H+ + Spermidine in the cytosol. Spermidine synthase (EC 2.5.1.16), encoded by WP_024090269.1.
- 5-Methylthioadenosine + Phosphate -> Adenine + 5-Methylthio-5-deoxy-D-ribose 1-phosphate in the cytosol. 5  methylthioadenosine phosphorylase (EC 2.4.2.28), encoded by WP_044008425.1.
- 5-Methylthio-5-deoxy-D-ribose 1-phosphate <-> 5-Methylthio-5-deoxy-D-ribulose 1-phosphate in the cytosol. 5-methylthioribose-1-phosphate isomerase (EC 5.3.1.23), encoded by WP_024089965.1.
- 5-Methylthio-5-deoxy-D-ribulose 1-phosphate -> H2O + 2,3-diketo-5-methylthio-1-phosphopentane in the cytosol. 5-Methylthio-5-deoxy-D-ribulose 1-phosphate dehydratase (EC 4.2.1.109), no gene assigned.
- H2O + O2 + 2,3-diketo-5-methylthio-1-phosphopentane -> Formate + 2 H+ + Phosphate + 2-keto-4-methylthiobutyrate in the cytosol. 2,3-diketo-5-methylthio-1-phosphopentane degradation reaction, no gene assigned.
- L-Arginine + Pyruvate <-> L-Alanine + 2-Oxoarginine in the cytosol. L Arginine pyruvate transaminase (EC 2.6.1.84), encoded by WP_024091154.1.
- H+ + 2-Oxoarginine -> CO2 + 4-Guanidinobutanal in the cytosol. Oxoarginine decarboxylase (EC 4.1.1.75), encoded by WP_024091155.1.
- H2O + NAD+ + 4-Guanidinobutanal -> 2 H+ + NADH + 4 Guanidinobutanoate in the cytosol. 4 Guanidinobutanoate (EC 1.2.1.54), encoded by WP_024092372.1.
- H2O + 4 Guanidinobutanoate -> 4-Aminobutanoate + Urea in the cytosol. 4-Guanidinobutanoate amidinohydrolase (EC 3.5.3.7), encoded by WP_024090395.1.
- Ornithine -> Ammonium + L-Proline in the cytosol. Ornithine cyclodeaminase (EC 4.3.1.12), encoded by WP_024089958.1 or WP_024090417.1 or WP_024092550.1 or WP_084013860.1.
- H+ + Ornithine -> CO2 + Putrescine in the cytosol. Ornithine Decarboxylase (EC 4.1.1.17), encoded by WP_024089595.1 or WP_044008318.1.
- S-Adenosyl-L-methionine + H+ -> S-Adenosylmethioninamine + CO2 in the cytosol. Adenosylmethionine decarboxylase (EC 4.1.1.50), encoded by WP_024090268.1.
- H2O + L-Prolinylglycine -> Glycine + L-Proline in the cytosol. Aminopeptidase (pro-gly), encoded by WP_024090381.1 or WP_024090712.1 or WP_024091856.1.
- 2 ATP + L-Glutamine + H2O + Bicarbonate -> 2 ADP + Carbamoyl phosphate + L-Glutamate + 2 H+ + Phosphate in the cytosol. Carbamoyl-phosphate synthase (glutamine-hydrolysing) (EC 6.3.5.5), encoded by WP_024089308.1 or WP_024090915.1 or (WP_024089308.1 and WP_024090915.1).

Genes: WP_024089053.1, WP_024089342.1, WP_024088375.1, WP_024088592.1, WP_024092092.1, WP_084013873.1, WP_024090268.1, WP_024091638.1, WP_024092800.1, WP_024090381.1, WP_024090712.1, WP_024091856.1, WP_024092062.1, WP_024088953.1, WP_024092126.1, WP_024091154.1, WP_024089308.1, WP_024090915.1, WP_024090017.1, WP_024092372.1, WP_052348726.1, WP_024090016.1, WP_024090395.1, WP_044008425.1, WP_024089965.1, WP_024091155.1, WP_024089343.1, WP_024089958.1, WP_024090417.1, WP_024092550.1, WP_084013860.1, WP_024089595.1, WP_044008318.1, WP_024089608.1, WP_024089299.1, WP_024091755.1, WP_024090269.1, WP_024089044.1, WP_024091261.1, WP_024091502.1, WP_024088366.1, WP_024089073.1, WP_044008872.1, WP_024090693.1, WP_024091230.1

Subsystem: Arginine and proline metabolism